Pathway: Styrene degradation - Novosphingobium pentaromativorans
KEGG pathway npn00643
Organism: Novosphingobium pentaromativorans (Prokaryotes > Bacteria > Alphaproteobacteria > Novosphingobium)
Derived from the reference map by orthology, which does not show that the pathway is active here.
Class: Metabolism > Xenobiotics biodegradation and metabolism

## Reactions
  4-Maleylacetoacetate <=> 4-Fumarylacetoacetate (R03181, EC 5.2.1.2). Catalysed by maleylacetoacetate isomerase: JI59_14055.
  4-Fumarylacetoacetate => Fumarate + Acetoacetate. Acetoacetate + Fumarate <=> 4-Fumarylacetoacetate + H2O (R01364, EC 3.7.1.2). Catalysed by fumarylacetoacetase: JI59_12140, JI59_15870; fumarylacetoacetate (FAA) hydrolase: JI59_22290.
  Acrylamide => Acrylic acid. Acrylic acid + Ammonia <=> Acrylamide + H2O (R05551, EC 3.5.1.4). Catalysed by amidase: JI59_05945.
  3-Vinylcatechol => 2-Hydroxy-6-oxoocta-2,4,7-trienoate. 3-Vinylcatechol + Oxygen <=> 2-Hydroxy-6-oxoocta-2,4,7-trienoate (R05404, EC 1.13.11.2). Catalysed by catechol 2,3-dioxygenase: JI59_24615.
  2-Hydroxy-6-oxoocta-2,4,7-trienoate => Acrylic acid + 2-Hydroxy-2,4-pentadienoate. 2-Hydroxy-6-oxoocta-2,4,7-trienoate + H2O <=> 2-Hydroxy-2,4-pentadienoate + Acrylic acid (R05362, EC 3.7.1.9). Catalysed by 2-hydroxymuconate-semialdehyde hydrolase: JI59_24610.
  Phenylacetaldehyde => Phenylacetic acid. Phenylacetaldehyde + NAD+ + H2O <=> Phenylacetic acid + NADH + H+ (R02536, EC 1.2.1.39). Catalysed by phenylacetaldehyde dehydrogenase: JI59_12160.
  2-Phenylacetamide => Phenylacetic acid. 2-Phenylacetamide + H2O <=> Phenylacetic acid + Ammonia (R02540, EC 3.5.1.4). Catalysed by amidase: JI59_05945.
